7,8-dihydroneopterin triphosphate biosynthesis in Massilia horti

Class: Cofactor biosynthesis. Proteins placed by automatic annotation (unreviewed entries).

Sub-pathway: 7,8-dihydroneopterin triphosphate from GTP
Step 1 of 1: GTP cyclohydrolase I (EC 3.5.4.16). Genes: folE (E4O92_14465, A0A4Y9SXF7)
  GTP + H2O = 7,8-dihydroneopterin 3'-triphosphate + formate + H(+) [RHEA:17473]
